Clusters of the STRING functional association network
Organism: Citrus sinensis

Glycosyl hydrolases family 1, N-terminal conserved site, and Glucose-methanol-choline oxidoreductase: A0A067DRK1, A0A067E4B1, A0A067G3G8, A0A067G7A9, A0A067GNY9, A0A067H8F5
Glycosyl hydrolase family 1, and Hydrogen peroxide: A0A067DZL6, A0A067F6A4, A0A067FI66, A0A067FIW9, A0A067FJM5
Glycosyl hydrolase family 1: A0A067DGY1, A0A067FKG2, A0A067G7B4, A0A067GJ95, A0A067GJL2, A0A067GUU4
Small-subunit processome, and Regulation of transcription by RNA polymerase I: A0A067DAX2, A0A067DB01, A0A067DB93, A0A067DD39, A0A067DH49, A0A067DHI0, A0A067DIN8, A0A067DJU6, A0A067DK89, A0A067DL55, A0A067DLX5, A0A067DS51, A0A067DWS9, A0A067DXW6, A0A067DYB6, A0A067E070, A0A067E5H6, A0A067E726, A0A067E7Q3, A0A067E9R6, A0A067EBG8, A0A067EBV4, A0A067EC01, A0A067EC30, A0A067ECF7, A0A067ECH0, A0A067EFD4, A0A067EG56, A0A067EHF7, A0A067EHJ3, A0A067EMW5, A0A067ENP0, A0A067EU68, A0A067EUP7, A0A067F1G9, A0A067F3T2, A0A067F508, A0A067F7B9, A0A067FDL2, A0A067FLF2, A0A067FLX9, A0A067FMD9, A0A067FSI2, A0A067FSX9, A0A067FWS8, A0A067FXZ4, A0A067G092, A0A067G5D7, A0A067G5W7, A0A067GDC6, A0A067GF97, A0A067GIT0, A0A067GNF1, A0A067GNM8, A0A067GPC5, A0A067GS19, A0A067GXV8, A0A067H615, A0A067H6E0
Arabinan metabolic process, and delta(3)-delta(2)-enoyl-CoA isomerase activity: A0A067DZB0, A0A067E0H2, A0A067ERT9, A0A067EZ73, A0A067EZY8, A0A067FWS7, A0A067G8X6, A0A067GFA9, A0A067GSH9, A0A067H7U3, A0A067HG62
Arabinan metabolic process: A0A067E0H2, A0A067EZ73, A0A067FWS7, A0A067H7U3, A0A067HG62
Small-subunit processome, and Regulation of transcription by RNA polymerase I: A0A067DAX2, A0A067DB01, A0A067DB93, A0A067DH49, A0A067DHI0, A0A067DIN8, A0A067DK89, A0A067DL55, A0A067DLX5, A0A067DS51, A0A067DWS9, A0A067DYB6, A0A067E070, A0A067E5H6, A0A067E726, A0A067E7Q3, A0A067E9R6, A0A067EBG8, A0A067EBV4, A0A067EC01, A0A067EC30, A0A067ECH0, A0A067EFD4, A0A067EHF7, A0A067EHJ3, A0A067EMW5, A0A067ENP0, A0A067EU68, A0A067EUP7, A0A067F1G9, A0A067F3T2, A0A067F508, A0A067F7B9, A0A067FDL2, A0A067FLF2, A0A067FLX9, A0A067FMD9, A0A067FSI2, A0A067FWS8, A0A067FXZ4, A0A067G092, A0A067G5D7, A0A067G5W7, A0A067GDC6, A0A067GF97, A0A067GIT0, A0A067GNF1, A0A067GNM8, A0A067GPC5, A0A067GS19, A0A067GXV8, A0A067H615, A0A067H6E0
Mixed, incl. Mur-like, catalytic domain superfamily, and D-ala D-ala ligase N-terminus: A0A067D095, A0A067D857, A0A067E1B7, A0A067E3E3, A0A067EQ86, A0A067EZ99, A0A067F2N4, A0A067F7K1, A0A067FAZ6, A0A067FJD5, A0A067FKG4, A0A067FN38, A0A067FR97, A0A067FXB4, A0A067G2I0
D-ala D-ala ligase N-terminus, and Peptidyl-lysine monomethylation: A0A067E3E3, A0A067F7K1, A0A067FAZ6, A0A067FJD5, A0A067FKG4, A0A067FXB4
Small-subunit processome, and Regulation of transcription by RNA polymerase I: A0A067DAX2, A0A067DB01, A0A067DB93, A0A067DH49, A0A067DHI0, A0A067DK89, A0A067DL55, A0A067DLX5, A0A067DS51, A0A067DWS9, A0A067DYB6, A0A067E070, A0A067E5H6, A0A067E726, A0A067E7Q3, A0A067EBG8, A0A067EBV4, A0A067EC01, A0A067EC30, A0A067ECH0, A0A067EHF7, A0A067EMW5, A0A067ENP0, A0A067EU68, A0A067EUP7, A0A067F1G9, A0A067F3T2, A0A067F508, A0A067F7B9, A0A067FDL2, A0A067FLF2, A0A067FLX9, A0A067FMD9, A0A067FSI2, A0A067FWS8, A0A067FXZ4, A0A067G092, A0A067G5D7, A0A067G5W7, A0A067GDC6, A0A067GF97, A0A067GIT0, A0A067GNF1, A0A067GPC5, A0A067GS19, A0A067GXV8, A0A067H615, A0A067H6E0
Enolpyruvate transferase domain, and Mur ligase, central: A0A067D857, A0A067E1B7, A0A067EQ86, A0A067FR97, A0A067G2I0
Small-subunit processome, and Regulation of transcription by RNA polymerase I: A0A067DAX2, A0A067DB93, A0A067DH49, A0A067DK89, A0A067DL55, A0A067DLX5, A0A067DS51, A0A067DWS9, A0A067DYB6, A0A067E070, A0A067E5H6, A0A067E726, A0A067E7Q3, A0A067EBG8, A0A067EBV4, A0A067ECH0, A0A067EMW5, A0A067ENP0, A0A067EU68, A0A067EUP7, A0A067F1G9, A0A067F3T2, A0A067F508, A0A067F7B9, A0A067FDL2, A0A067FLF2, A0A067FLX9, A0A067FMD9, A0A067FSI2, A0A067FWS8, A0A067FXZ4, A0A067G5D7, A0A067G5W7, A0A067GDC6, A0A067GF97, A0A067GIT0, A0A067GNF1, A0A067GPC5, A0A067GS19, A0A067H615, A0A067H6E0
Small-subunit processome, and Regulation of transcription by RNA polymerase I: A0A067DB93, A0A067DH49, A0A067DK89, A0A067DL55, A0A067DLX5, A0A067DWS9, A0A067DYB6, A0A067E070, A0A067E726, A0A067E7Q3, A0A067EBG8, A0A067EBV4, A0A067ECH0, A0A067EMW5, A0A067ENP0, A0A067EUP7, A0A067F1G9, A0A067F3T2, A0A067F7B9, A0A067FDL2, A0A067FLF2, A0A067FLX9, A0A067FMD9, A0A067FSI2, A0A067FWS8, A0A067FXZ4, A0A067G5W7, A0A067GF97, A0A067GIT0, A0A067GNF1, A0A067GPC5, A0A067GS19, A0A067H615, A0A067H6E0
Small-subunit processome, and Regulation of transcription by RNA polymerase I: A0A067DH49, A0A067DL55, A0A067DLX5, A0A067DWS9, A0A067DYB6, A0A067E070, A0A067E7Q3, A0A067EBV4, A0A067ECH0, A0A067EMW5, A0A067EUP7, A0A067F1G9, A0A067F3T2, A0A067F7B9, A0A067FDL2, A0A067FLF2, A0A067FLX9, A0A067FMD9, A0A067FSI2, A0A067FWS8, A0A067G5W7, A0A067GF97, A0A067GIT0, A0A067GNF1, A0A067GPC5, A0A067GS19, A0A067H615, A0A067H6E0
Aquaporin-like, and Macromolecule depalmitoylation: A0A067D0S1, A0A067D719, A0A067D765, A0A067DAL8, A0A067DCH4, A0A067DHV1, A0A067DJD1, A0A067DMI3, A0A067DMY2, A0A067DSU9, A0A067DT66, A0A067DTB6, A0A067DWF8, A0A067DXF1, A0A067DYX4, A0A067E1D9, A0A067E1I1, SIP1, A0A067E4B5, A0A067ECH3, A0A067ECJ8, A0A067EGG1, A0A067EQ37, PIP1, A0A067EWA2, A0A067F1A6, A0A067F614, A0A067F6G5, A0A067FD79, A0A067FDU9, A0A067FGQ3, A0A067FHY9, A0A067FI22, A0A067FKY4, A0A067FMQ8, TIP1-2, A0A067FQV4, A0A067FSF1, A0A067G030, PIP2-2, A0A067G1E3, A0A067G1R1, A0A067G1S7, PIP1-3, A0A067GAM5, A0A067GAN0, A0A067GH90, A0A067GSI6, A0A067GTT3, A0A067GV49, A0A067GXZ2, A0A067H5W4
Aquaporin-like, and ATPase family AAA domain-containing protein ATAD2-like: A0A067D0S1, A0A067D719, A0A067D765, A0A067DAL8, A0A067DCH4, A0A067DHV1, A0A067DJD1, A0A067DMI3, A0A067DMY2, A0A067DT66, A0A067DWF8, A0A067DYX4, A0A067E1D9, A0A067E1I1, SIP1, A0A067E4B5, A0A067ECJ8, A0A067EGG1, A0A067EQ37, PIP1, A0A067F1A6, A0A067FD79, A0A067FDU9, A0A067FGQ3, A0A067FI22, A0A067FMQ8, TIP1-2, A0A067G030, PIP2-2, A0A067G1E3, PIP1-3, A0A067GAM5, A0A067GAN0, A0A067GH90, A0A067GV49
Aquaporin-like: A0A067D0S1, A0A067D719, A0A067DAL8, A0A067DHV1, A0A067DJD1, A0A067DMY2, A0A067DT66, A0A067DWF8, A0A067DYX4, A0A067E1D9, A0A067E1I1, SIP1, A0A067E4B5, A0A067ECJ8, A0A067EGG1, A0A067EQ37, PIP1, A0A067FD79, A0A067FDU9, A0A067FI22, A0A067FMQ8, TIP1-2, A0A067G030, PIP2-2, A0A067G1E3, PIP1-3, A0A067GAM5, A0A067GAN0, A0A067GH90, A0A067GV49
Aquaporin transporter, and ATPase family AAA domain-containing protein ATAD2-like: A0A067D719, A0A067DAL8, A0A067DMY2, A0A067DWF8, A0A067E1I1, PIP1, A0A067G030, PIP2-2, A0A067G1E3, PIP1-3, A0A067GAM5, A0A067GAN0, A0A067GV49
Small-subunit processome: A0A067DL55, A0A067DWS9, A0A067DYB6, A0A067E7Q3, A0A067EBV4, A0A067ECH0, A0A067EMW5, A0A067EUP7, A0A067F1G9, A0A067F7B9, A0A067FDL2, A0A067FLF2, A0A067FLX9, A0A067FMD9, A0A067FSI2, A0A067G5W7, A0A067GF97, A0A067GIT0, A0A067GNF1, A0A067GS19, A0A067H615
Aquaporin-like: A0A067D719, A0A067DMY2, A0A067E1I1, PIP1, A0A067GAM5, A0A067GAN0
Small-subunit processome: A0A067DWS9, A0A067DYB6, A0A067ECH0, A0A067EUP7, A0A067F1G9, A0A067FDL2, A0A067FLF2, A0A067FLX9, A0A067FMD9, A0A067FSI2, A0A067G5W7, A0A067GF97, A0A067GIT0, A0A067GNF1, A0A067GS19, A0A067H615
Aquaporin-like: A0A067D0S1, A0A067DJD1, A0A067DYX4, A0A067E1D9, SIP1, A0A067ECJ8, A0A067EGG1, A0A067EQ37, A0A067FD79, A0A067FDU9, A0A067FI22, TIP1-2, A0A067GH90
Major intrinsic protein, conserved site: A0A067DJD1, A0A067EGG1, A0A067EQ37, A0A067FD79, A0A067FDU9, TIP1-2
Mixed, incl. Pwp2p-containing subcomplex of 90S preribosome, and PIN domain: A0A067DWS9, A0A067DYB6, A0A067ECH0, A0A067EUP7, A0A067FDL2, A0A067FLX9, A0A067FMD9, A0A067GF97, A0A067GNF1, A0A067GS19, A0A067H615
Urea transport, and Cytochrome b5-like heme/steroid binding domain superfamily: A0A067D765, A0A067DCH4, A0A067DMI3, A0A067F1A6, A0A067FGQ3
Mixed, incl. Protein depalmitoylation, and Glycerophosphodiester phosphodiesterase domain: A0A067DSU9, A0A067DTB6, A0A067ECH3, A0A067EWA2, A0A067F614, A0A067F6G5, A0A067FHY9, A0A067FKY4, A0A067FQV4, A0A067G1R1, A0A067GSI6, A0A067GTT3, A0A067GXZ2, A0A067H5W4
Mixed, incl. CBF/Mak21 family, and Sas10/Utp3/C1D family: A0A067DWS9, A0A067FDL2, A0A067FLX9, A0A067FMD9, A0A067GNF1
Protein depalmitoylation, and Glycerophospholipid catabolic process: A0A067ECH3, A0A067F6G5, A0A067FHY9, A0A067FKY4, A0A067GTT3, A0A067GXZ2
Mixed, incl. Annexin, and Cytochrome b5, heme-binding site: A0A067DC38, A0A067DC51, A0A067DDX3, A0A067DGI7, A0A067DKM7, A0A067E3K9, A0A067EAQ1, A0A067EM43, A0A067ERS2, A0A067F0H2, A0A067F0I8, A0A067F1E0, A0A067F2D7, A0A067F314, A0A067F3Y9, A0A067F613, A0A067F6X2, A0A067F9X5, A0A067FCG8, A0A067FHJ2, A0A067FR38, A0A067FSK4, A0A067FVD6, A0A067FXS6, A0A067G638, A0A067GBP6, A0A067GNP6, A0A067GQH6, A0A067GRY4, A0A067GSA2, TIP4, A0A067GX16, A0A067GZ97, A0A067GZU4, A0A067H3H9, A0A067H6A5
Annexin, and Arachidonic acid metabolism: A0A067DC51, A0A067DDX3, A0A067DGI7, A0A067DKM7, A0A067EM43, A0A067ERS2, A0A067F0I8, A0A067F2D7, A0A067F314, A0A067F3Y9, A0A067F6X2, A0A067FCG8, A0A067GBP6, A0A067GQH6, TIP4, A0A067GX16, A0A067GZ97, A0A067H6A5
Mixed, incl. Calcium/phospholipid-binding, and Actin depolymerisation factor/cofilin -like domains: A0A067DC51, A0A067DKM7, A0A067ERS2, A0A067F0I8, A0A067F314, A0A067F3Y9, A0A067F6X2, A0A067GBP6, A0A067GQH6, TIP4, A0A067GX16, A0A067H6A5
Actin depolymerisation factor/cofilin -like domains, and Calcium/phospholipid-binding: A0A067F0I8, A0A067F314, A0A067F3Y9, A0A067F6X2, A0A067GBP6, A0A067GQH6
Calcium/phospholipid-binding, and Water channel activity: A0A067DC51, A0A067DKM7, A0A067ERS2, TIP4, A0A067GX16, A0A067H6A5
Mixed, incl. Cytochrome b561/Cytochrome b reductase 1-like, and Cytochrome b5, heme-binding site: A0A067DC38, A0A067E3K9, A0A067EAQ1, A0A067F0H2, A0A067F1E0, A0A067F613, A0A067F9X5, A0A067FHJ2, A0A067FR38, A0A067FSK4, A0A067FVD6, A0A067FXS6, A0A067G638, A0A067GNP6, A0A067GRY4, A0A067GSA2, A0A067GZU4, A0A067H3H9
Mixed, incl. Cytochrome b561/Cytochrome b reductase 1-like, and Alkane biosynthetic process: A0A067EAQ1, A0A067F0H2, A0A067F1E0, A0A067F613, A0A067F9X5, A0A067FR38, A0A067FSK4, A0A067FVD6, A0A067GNP6, A0A067GSA2, A0A067H3H9
NADH:cytochrome b5 reductase-like, and Cytochrome b5-like Heme/Steroid binding domain: A0A067EAQ1, A0A067F1E0, A0A067F9X5, A0A067FSK4, A0A067GNP6
Pwp2p-containing subcomplex of 90S preribosome, and RNA 3-terminal phosphate cyclase/enolpyruvate transferase, alpha/beta: A0A067DYB6, A0A067ECH0, A0A067EUP7, A0A067GF97, A0A067GS19
Mixed, incl. protein-N-terminal asparagine amidohydrolase activity, and Glycine cleavage H-protein: A0A067D604, A0A067DI56, A0A067DQC9, A0A067DSS3, A0A067EHA0, A0A067F4R1, A0A067FNM9, A0A067FZV4, A0A067HAV4, A0A067HBC2
protein-N-terminal asparagine amidohydrolase activity, and Regulation of lipid catabolic process: A0A067DI56, A0A067DQC9, A0A067DSS3, A0A067F4R1, A0A067FNM9
Mixed, incl. Alternative oxidase activity, and Protein phosphatase 2C family: A0A067D5C3, A0A067D832, A0A067DA28, A0A067DE20, A0A067DGG2, A0A067DGU3, A0A067DZP0, A0A067E2T7, A0A067E6E8, A0A067EDI4, A0A067EQG2, A0A067ERP9, A0A067ES84, A0A067ETM9, A0A067ETX5, A0A067EVY3, A0A067EW21, A0A067F4E9, A0A067F734, A0A067F7I1, A0A067FB75, A0A067FCE9, A0A067FE58, A0A067FHS0, A0A067FHX3, A0A067FIX0, A0A067FP45, A0A067FW45, A0A067FWZ3, A0A067FX61, A0A067FY78, A0A067FYE0, A0A067G171, A0A067G5D5, A0A067G5P0, A0A067GEM2, A0A067GFE9, A0A067GKY8, A0A067GPX1, A0A067GR15, A0A067GSA7, A0A067GU69, A0A067GUB6, A0A067GUM7, A0A067H3U9, A0A067H4Y6, A0A067H5C2, A0A067H945, A0A067HAN5
